2-Oxopent-4-enoate Metabolism (PW483505)

Organism: Parabacteroides sp. 20_3
Category: Metabolic
Propagated by homology from PW001890

Summary:
The pathway starts with trans-cinnamate interacting with a hydrogen ion, an oxygen molecule, and a NADH through a cinnamate dioxygenase resulting in a NAD and a cis-3-(3-Carboxyethenyl)-3,5-cyclohexadiene-1,2-diol which then interact together through a 2,3-dihydroxy-2,3-dihydrophenylpropionate dehydrogenase resulting in the release of a hydrogen ion, an NADH molecule and a 2,3 dihydroxy-trans-cinnamate. The second way by which the 2,3 dihydroxy-trans-cinnamate is acquired is through a 3-hydroxy-trans-cinnamate interacting with a hydrogen ion, a NADH and an oxygen molecule through a 3-(3-hydroxyphenyl)propionate 2-hydroxylase resulting in the release of a NAD molecule, a water molecule and a 2,3-dihydroxy-trans-cinnamate. The compound 2,3 dihydroxy-trans-cinnamate then interacts with an oxygen molecule through a 2,3-dihydroxyphenylpropionate 1,2-dioxygenase resulting in a hydrogen ion and a 2-hydroxy-6-oxonona-2,4,7-triene-1,9-dioate. The latter compound then interacts with a water molecule through a 2-hydroxy-6-oxononatrienedioate hydrolase resulting in a release of a hydrogen ion, a fumarate molecule and (2Z)-2-hydroxypenta-2,4-dienoate. The latter compound reacts spontaneously to isomerize into a 2-oxopent-4-enoate. This compound is then hydrated through a 2-oxopent-4-enoate hydratase resulting in a 4-hydroxy-2-oxopentanoate. This compound then interacts with a 4-hydroxy-2-ketovalerate aldolase resulting in the release of a pyruvate, and an acetaldehyde. The acetaldehyde then interacts with a coenzyme A and a NAD molecule through a acetaldehyde dehydrogenase resulting in a hydrogen ion, a NADH and an acetyl-coa which can be incorporated into the TCA cycle

Proteins:
NAD(P)-dependent oxidoreductase; Oxidoreductase; dTDP-4-dehydrorhamnose reductase; 2-isopropylmalate synthase; Glyceraldehyde-3-phosphate dehydrogenase; Glutamate synthase

Genes in the diagram:
DXC95_17600, DXC95_01235, DXC95_01910, DXC95_13990, DXC95_10710, rfbD, DXC95_14390, DXC95_12540, leuA, DXC95_03625

Compounds and other labels in the diagram:
(2Z)-2-hydroxypenta-2,4-dienoate; 2-Hydroxy-2,4-pentadienoate; 2-Hydroxy-3-(4-hydroxyphenyl)propenoic acid; 2-Hydroxy-6-ketononadienedicarboxylate; 2-Hydroxy-6-ketononatrienedioate; 2-oxopent-4-enoate; 3-(2,3-dihydroxyphenyl)propanoate; 3-(3-Hydroxyphenyl)propanoic acid; 4-hydroxy-2-oxopentanoate; Acetaldehyde; Acetyl-CoA; cis-3-(3-Carboxyethenyl)-3,5-cyclohexadiene-1,2-diol; Coenzyme A; Disulfide ; Fumaric acid; Hydrogen Ion; m-Coumaric acid; NAD; NADH; NAD  H+; Oxygen; Protein; Pyridine; Pyruvic acid; Succinic acid; trans-Cinnamic acid; Water

Reactions among these elements:
1. (2Z)-2-hydroxypenta-2,4-dienoate => 2-oxopent-4-enoate
2. 2-Hydroxy-2,4-pentadienoate => 2-oxopent-4-enoate